One subsystem of EMBL GEMs Marinobacter excellens HL 55, a genome-scale metabolic model of Marinobacter excellens HL 55: 19 reactions and 24 genes.
The model file names no subsystems; reactions are grouped by the subsystem or pathway that their identifiers have in BiGG, VMH, KEGG or MetaCyc, so a group may be only a fragment of its pathway.

1. 3-deoxy-D-arabino-heptulosonate 7-phosphate synthetase, EC 2.5.1.54
   D-Erythrose 4-phosphate + H2O + Phosphoenolpyruvate => 2-Dehydro-3-deoxy-D-arabino-heptonate 7-phosphate + Phosphate  (cytosol)
   Genes: WP_044385702.1 or WP_044386297.1 or WP_044389192.1

2. 3-dehydroquinate synthase, EC 4.2.3.4
   2-Dehydro-3-deoxy-D-arabino-heptonate 7-phosphate => 3-Dehydroquinate + Phosphate  (cytosol)
   Genes: WP_044387481.1

3. 3-dehydroquinate dehydratase, irreversible, EC 4.2.1.10
   3-Dehydroquinate => 3-Dehydroshikimate + H2O  (cytosol)
   Genes: WP_044389231.1

4. Shikimate dehydrogenase, EC 1.1.1.282
   3-Dehydroshikimate + H+ + NADPH <=> NADP+ + Shikimate  (cytosol)
   Genes: WP_044388573.1

5. Shikimate kinase, EC 2.7.1.71
   ATP + Shikimate => ADP + H+ + Shikimate 5-phosphate  (cytosol)
   Genes: WP_044387483.1 or WP_044389589.1

6. 3-phosphoshikimate 1-carboxyvinyltransferase, EC 2.5.1.19
   Phosphoenolpyruvate + Shikimate 5-phosphate <=> 5-O-(1-Carboxyvinyl)-3-phosphoshikimate + Phosphate  (cytosol)
   Genes: WP_044385116.1

7. Chorismate synthase, EC 4.2.3.5
   5-O-(1-Carboxyvinyl)-3-phosphoshikimate => Chorismate + Phosphate  (cytosol)
   Genes: WP_044385748.1

8. Anthranilate synthase, EC 4.1.3.27
   Chorismate + L-Glutamine => Anthranilate + L-Glutamate + H+ + Pyruvate  (cytosol)
   Genes: WP_044386463.1 or (WP_044389163.1 and WP_044389166.1)

9. Anthranilate phosphoribosyltransferase, EC 2.4.2.18
   Anthranilate + 5-Phospho-alpha-D-ribose 1-diphosphate => Diphosphate + N-(5-Phospho-D-ribosyl)anthranilate  (cytosol)
   Genes: WP_044389162.1

10. Phosphoribosylanthranilate isomerase (irreversible), EC 5.3.1.24
   N-(5-Phospho-D-ribosyl)anthranilate => 1-(2-Carboxyphenylamino)-1-deoxy-D-ribulose 5-phosphate  (cytosol)
   Genes: WP_044389553.1

11. Indole-3-glycerol-phosphate synthase, EC 4.1.1.48
   1-(2-Carboxyphenylamino)-1-deoxy-D-ribulose 5-phosphate + H+ => C'-(3-Indolyl)-glycerol 3-phosphate + CO2 + H2O  (cytosol)
   Genes: WP_044389161.1

12. Tryptophan synthase (indoleglycerol phosphate), EC 4.2.1.20
   C'-(3-Indolyl)-glycerol 3-phosphate + L-Serine => Glyceraldehyde 3-phosphate + H2O + L-Tryptophan  (cytosol)
   Genes: (WP_044383722.1 and WP_044385725.1) or (WP_044385725.1 and WP_044385727.1)

13. Tryptophan synthase (indoleglycerol phosphate), EC 4.2.1.20
   C'-(3-Indolyl)-glycerol 3-phosphate => Glyceraldehyde 3-phosphate + Indole  (cytosol)
   Genes: WP_044385725.1

14. Tryptophan synthase (indole), EC 4.2.1.20
   Indole + L-Serine => H2O + L-Tryptophan  (cytosol)
   Genes: WP_044383722.1 or WP_044385727.1

15. Phenylalanine transaminase, EC 2.6.1.9
   2-Oxoglutarate + L-Phenylalanine <=> L-Glutamate + Phenylpyruvate  (cytosol)
   Genes: WP_044385114.1 or WP_044385130.1 or WP_044386976.1 or WP_044387560.1

16. Tyrosine transaminase, EC 2.6.1.1, 2.6.1.5, 2.6.1.57
   2-Oxoglutarate + L-Tyrosine <=> 3-(4-Hydroxyphenyl)pyruvate + L-Glutamate  (cytosol)
   Genes: WP_044385114.1 or WP_044385130.1 or WP_044386976.1

17. Chorismate mutase, EC 5.4.99.5
   Chorismate => Prephenate  (cytosol)
   Genes: WP_044385112.1 or WP_044386297.1

18. Prephenate dehydrogenase, EC 1.3.1.12
   NAD+ + Prephenate => 3-(4-Hydroxyphenyl)pyruvate + CO2 + NADH  (cytosol)
   Genes: WP_044385116.1

19. Prephenate dehydratase, EC 4.2.1.91
   H+ + Prephenate => CO2 + H2O + Phenylpyruvate  (cytosol)
   Genes: WP_044385112.1

Subsystem: Tyrosine, Tryptophan, and Phenylalanine Metabolism